Organism: [Clostridium] ultunense Esp. Proteins placed by automatic annotation (unreviewed entries).

Member: glycerol-3-phosphate dehydrogenase [NAD(P)(+)] (EC 1.1.1.94); glycerol-3-phosphate dehydrogenase (NAD(+)) (EC 1.1.1.8). Genes: gpsA (CUESP1_1552, M1ZCX5)
  sn-glycerol 3-phosphate + NAD(+) = dihydroxyacetone phosphate + NADH + H(+) [RHEA:11092]
  sn-glycerol 3-phosphate + NADP(+) = dihydroxyacetone phosphate + NADPH + H(+) [RHEA:11096]

Pathway: glycerophospholipid metabolism (membrane lipid metabolism) in [Clostridium] ultunense Esp.
